EMBL GEMs Oscillatoriales cyanobacterium JSC 12: Transport, Outer Membrane
Organism: Oscillatoriales cyanobacterium JSC 12
13 reactions and 4 genes.
The model file names no subsystems; reactions are grouped by the subsystem or pathway that their identifiers have in BiGG, VMH, KEGG or MetaCyc, so a group may be only a fragment of its pathway.

reaction | equation | compartment | EC | gene rule | PMID
3_4DHBZt2: 3,4DHBZt2 | 3,4-Dihydroxybenzoate [extracellular space] ⇌ 3,4-Dihydroxybenzoate [periplasm] | several | - | - | -
3OXOADPt_ex: 3OXOADPt LPAREN ex RPAREN | 3-Oxoadipate [extracellular space] ⇌ 3-Oxoadipate [periplasm] | several | - | - | -
4HBZtex: 4-Hydroxybenzoate transport (extracellular) | 4-Hydroxybenzoate [extracellular space] ⇌ 4-Hydroxybenzoate [periplasm] | several | - | - | -
FEENTERtonex: Fe-enterobactin transport via ton system (extracellular) | Fe-enterobactin [extracellular space] + H+ [periplasm] → H+ [cytosol] + Fe-enterobactin [periplasm] | several | - | - | -
GUAtex: Guanine transport via diffusion (extracellular to periplasm) | Guanine [extracellular space] ⇌ Guanine [periplasm] | several | - | - | -
HCO3tex: Bicarbonate transport via diffusion (extracellular to periplasm) | Bicarbonate [extracellular space] ⇌ Bicarbonate [periplasm] | several | - | - | -
HPAtex: 4-hydroxyphenylacetate transport via diffusion (extracellular to periplasm) | 4-Hydroxyphenylacetate [extracellular space] ⇌ 4-Hydroxyphenylacetate [periplasm] | several | - | WP_009554626.1 | -
N2tex: Nitrogen exchange, diffusion (extra-organism to periplasm) | Nitrogen [extracellular space] ⇌ Nitrogen [periplasm] | several | - | - | -
SALCHS4FEtonex: Salmochelin S4 Fe III transport via ton system extracellular | H+ [periplasm] + Salmochelin-S4-Fe-III [extracellular space] → H+ [cytosol] + Salmochelin-S4-Fe-III [periplasm] | several | - | - | -
NOVBCNtex: Novobiocin transport via diffusion (extracellular to periplasm) | Novobiocin [extracellular space] ⇌ Novobiocin [periplasm] | several | - | none (spontaneous) | -
NOVBCNtpp: Novobiocin transport via TolC system | H+ [periplasm] + Novobiocin [periplasm] → H+ [cytosol] + Novobiocin [extracellular space] | several | - | WP_009554239.1 and WP_009554670.1 and WP_009555621.1 | -
RFAMPtex: Rifampin transport via diffusion (extracellular to periplasm) | Rifampin [extracellular space] ⇌ Rifampin [periplasm] | several | - | none (spontaneous) | -
RFAMPtpp: Rifampin transport via TolC system | H+ [periplasm] + Rifampin [periplasm] → H+ [cytosol] + Rifampin [extracellular space] | several | - | WP_009554239.1 and WP_009554670.1 and WP_009555621.1 | -